Organism: Lampropedia aestuarii. Proteins placed by automatic annotation (unreviewed entries).

Sub-pathway: L-alanine and anthranilate from L-kynurenine
Step 1 of 1: kynureninase (EC 3.7.1.3). Genes: kynU (E8K88_14490, A0A4S5BLP3)
  L-kynurenine + H2O = anthranilate + L-alanine + H(+) [RHEA:16813]
  3-hydroxy-L-kynurenine + H2O = 3-hydroxyanthranilate + L-alanine + H(+) [RHEA:25143]

Pathway: L-kynurenine degradation (amino-acid degradation) in Lampropedia aestuarii.
